A KEGG organism pathway
Organism: Tenacibaculum jejuense (Prokaryotes > Bacteria > Bacteroidota > Tenacibaculum)
Derived from the reference map by orthology, which does not show that the pathway is active here.

Reaction sequence 1 (genes listed for only part of it)
1) Pyruvate => (R)-2-Methylmalate. Reaction R07399. No gene is listed for this step.
2) (R)-2-Methylmalate <=> 2-Methylmaleate. (R)-2-Methylmalate <=> 2-Methylmaleate + H2O (R03896, EC 4.2.1.35). Catalysed by 3-isopropylmalate/(R)-2-methylmalate dehydratase large subunit: leuC (TJEJU_2799); 3-isopropylmalate/(R)-2-methylmalate dehydratase small subunit: leuD (TJEJU_2798).
3) 2-Methylmaleate <=> D-erythro-3-Methylmalate. 2-Methylmaleate + H2O <=> D-erythro-3-Methylmalate (R03898, EC 4.2.1.35). Catalysed by 3-isopropylmalate/(R)-2-methylmalate dehydratase large subunit: leuC; 3-isopropylmalate/(R)-2-methylmalate dehydratase small subunit: leuD.
4) D-erythro-3-Methylmalate <=> 2-Oxobutanoate. 2-Oxobutanoate + CO2 + NADH + H+ <=> D-erythro-3-Methylmalate + NAD+ (R00994, EC 1.1.1.85). Catalysed by 3-isopropylmalate dehydrogenase: leuB (TJEJU_2797).

Further reactions
Pyruvate => (S)-2-Acetolactate. (S)-2-Acetolactate + CO2 <=> 2 Pyruvate (R00226, EC 2.2.1.6). Catalysed by acetolactate synthase I/II/III large subunit: ilvB (TJEJU_2789); acetolactate synthase I/III small subunit: ilvH (TJEJU_2788).
Itaconate <=> Itaconyl-CoA. ATP + Itaconate + CoA <=> ADP + Orthophosphate + Itaconyl-CoA (R02404, EC 6.2.1.5). Catalysed by succinyl-CoA synthetase alpha subunit: sucD (TJEJU_2016); succinyl-CoA synthetase beta subunit: sucC (TJEJU_3262).

Name of this pathway: C5-Branched dibasic acid metabolism - Tenacibaculum jejuense
KEGG pathway tje00660
Class: Metabolism > Carbohydrate metabolism
